Fatty acid beta-oxidation in Marinobacter lutaoensis

Class: Lipid metabolism. Proteins placed by automatic annotation (unreviewed entries).

Member: long-chain-acyl-CoA dehydrogenase (EC 1.3.8.8); medium-chain acyl-CoA dehydrogenase (EC 1.3.8.7). Genes: BTO32_16690 (A0A1V2DNP4), fadE (BTO32_12780, A0A1V2DSU1)
  a long-chain 2,3-saturated fatty acyl-CoA + oxidized [electron-transfer flavoprotein] + H(+) = a long-chain (2E)-enoyl-CoA + reduced [electron-transfer flavoprotein] [RHEA:17721]
  a medium-chain 2,3-saturated fatty acyl-CoA + oxidized [electron-transfer flavoprotein] + H(+) = a medium-chain (2E)-enoyl-CoA + reduced [electron-transfer flavoprotein] [RHEA:14477]
Member: acetyl-CoA C-acyltransferase (EC 2.3.1.16). Genes: fadA (BTO32_06885, A0A1V2DTL0)
  an acyl-CoA + acetyl-CoA = a 3-oxoacyl-CoA + CoA [RHEA:21564]
Member: 3-hydroxyacyl-CoA dehydrogenase (EC 1.1.1.35). Genes: BTO32_17370 (A0A1V2DNZ4), BTO32_06880 (A0A1V2DTN7), BTO32_04805 (A0A1V2DUE8), BTO32_03535 (A0A1V2DW84)
  a (3S)-3-hydroxyacyl-CoA + NAD(+) = a 3-oxoacyl-CoA + NADH + H(+) [RHEA:22432]
Other members. Genes: BTO32_14605 (A0A1V2DQG1)
